Organism: Vibrio galatheae. Proteins placed by automatic annotation (unreviewed entries).

Sub-pathway: L-leucine from 3-methyl-2-oxobutanoate
Step 1 of 4: 2-isopropylmalate synthase (EC 2.3.3.13). Genes: leuA (TW81_00175, A0A0F4NRH8)
  3-methyl-2-oxobutanoate + acetyl-CoA + H2O = (2S)-2-isopropylmalate + CoA + H(+) [RHEA:21524]
Step 2 of 4: 3-isopropylmalate dehydratase (EC 4.2.1.33). Genes: leuD (TW81_00160, A0A0F4NQN7), leuC (TW81_00165, A0A0F4NTP7)
  (2R,3S)-3-isopropylmalate = (2S)-2-isopropylmalate [RHEA:32287]
Step 3 of 4: 3-isopropylmalate dehydrogenase (EC 1.1.1.85). Genes: leuB (TW81_00170, A0A0F4NQP6)
  (2R,3S)-3-isopropylmalate + NAD(+) = 4-methyl-2-oxopentanoate + CO2 + NADH [RHEA:32271]
Step 4 of 4: branched-chain-amino-acid transaminase (EC 2.6.1.42). Genes: ilvE (TW81_12955, A0A0F4NHA8)
  L-valine + 2-oxoglutarate = 3-methyl-2-oxobutanoate + L-glutamate [RHEA:24813]
  L-leucine + 2-oxoglutarate = 4-methyl-2-oxopentanoate + L-glutamate [RHEA:18321]
  L-isoleucine + 2-oxoglutarate = (S)-3-methyl-2-oxopentanoate + L-glutamate [RHEA:24801]

Pathway: L-leucine biosynthesis (amino-acid biosynthesis) in Vibrio galatheae.
